Pathway: Porphyrin metabolism - Paracoccus yeei
KEGG pathway pye00860
Organism: Paracoccus yeei (Prokaryotes > Bacteria > Alphaproteobacteria > Paracoccus)
Genes are placed on KEGG's reference pathway by orthology. The organism may not use every step.
Class: Metabolism > Metabolism of cofactors and vitamins

[Cobalamin biosynthesis, aerobic, uroporphyrinogen III => precorrin 2 => cobyrinate a,c-diamide (module M00925, complete in this genome)]
1) Uroporphyrinogen III => Precorrin 2. 2 S-Adenosyl-L-methionine + Uroporphyrinogen III <=> 2 S-Adenosyl-L-homocysteine + Precorrin 2 (R03194, EC 2.1.1.107). Catalysed by uroporphyrin-III C-methyltransferase: cobA (A6J80_11770).
2) Precorrin 2 => Precorrin 3A. S-Adenosyl-L-methionine + Precorrin 2 <=> S-Adenosyl-L-homocysteine + Precorrin 3A + H+ (R03948, EC 2.1.1.130). Catalysed by precorrin-2/cobalt-factor-2 C20-methyltransferase: A6J80_00315.
3) Precorrin 3A => Precorrin 3B. Precorrin 3A + Oxygen + NADH + H+ <=> Precorrin 3B + NAD+ + H2O (R05217, EC 1.14.13.83). Catalysed by precorrin-3B synthase: A6J80_00325.
4) Precorrin 3B => Precorrin 4. S-Adenosyl-L-methionine + Precorrin 3B <=> S-Adenosyl-L-homocysteine + Precorrin 4 (R05180, EC 2.1.1.131). Catalysed by precorrin-3B C17-methyltransferase / cobalt-factor III methyltransferase: cobJ (A6J80_00310).
5) Precorrin 4 => Precorrin 5. S-Adenosyl-L-methionine + Precorrin 4 <=> S-Adenosyl-L-homocysteine + Precorrin 5 (R05181, EC 2.1.1.133). Catalysed by precorrin-4/cobalt-precorrin-4 C11-methyltransferase: cobM (A6J80_00290).
6) Precorrin 5 => Precorrin 6X. Precorrin 6X + Acetate + S-Adenosyl-L-homocysteine <=> Precorrin 5 + S-Adenosyl-L-methionine + H2O (R05219, EC 2.1.1.152). Catalysed by precorrin-6A synthase: A6J80_00280.
7) Precorrin 6X => Precorrin 6Y. Precorrin 6Y + NADP+ <=> Precorrin 6X + NADPH + H+ (R05150, EC 1.3.1.54). Catalysed by precorrin-6A/cobalt-precorrin-6A reductase: A6J80_00305.
8) Precorrin 6Y => Precorrin 8X. 2 S-Adenosyl-L-methionine + Precorrin 6Y <=> 2 S-Adenosyl-L-homocysteine + Precorrin 8X + CO2 (R05149, EC 2.1.1.132). Catalysed by precorrin-6B C5,15-methyltransferase / cobalt-precorrin-6B C5,C15-methyltransferase: A6J80_00300.
9) Precorrin 8X <=> Hydrogenobyrinate (R05177, EC 5.4.99.61). Catalysed by precorrin-8X/cobalt-precorrin-8 methylmutase: A6J80_00320.
10) Hydrogenobyrinate => Hydrogenobyrinate a,c diamide. Hydrogenobyrinate + 2 L-Glutamine + 2 ATP + 2 H2O <=> Hydrogenobyrinate a,c diamide + 2 Orthophosphate + 2 L-Glutamate + 2 ADP (R05224, EC 6.3.5.9). Catalysed by cobyrinic acid a,c-diamide synthase: A6J80_00285.
11) Hydrogenobyrinate a,c diamide => Cob(II)yrinate a,c diamide. Hydrogenobyrinate a,c diamide + Cobalt ion + ATP + H2O <=> Cob(II)yrinate a,c diamide + Orthophosphate + ADP + H+ (R05227, EC 6.6.1.2). Catalysed by cobaltochelatase CobN: A6J80_00330; cobaltochelatase CobS: cobS (A6J80_06165); cobaltochelatase CobT: cobT (A6J80_06190).

[Cobalamin biosynthesis, cobyrinate a,c-diamide => cobalamin (module M00122, complete in this genome)]
1) Cob(II)yrinate a,c diamide => Adenosyl cobyrinate a,c diamide. 2 ATP + 2 Cob(II)yrinate a,c diamide + [Reduced NADPH---hemoprotein reductase] <=> 2 Triphosphate + 2 Adenosyl cobyrinate a,c diamide + [Oxidized NADPH---hemoprotein reductase] (R12184, EC 2.5.1.17). Catalysed by cob(I)alamin adenosyltransferase: A6J80_11805; cob(I)alamin adenosyltransferase: cobO (A6J80_00345).
2) Adenosyl cobyrinate a,c diamide => Adenosyl cobyrinate hexaamide. Adenosyl cobyrinate a,c diamide + 4 L-Glutamine + 4 ATP + 4 H2O <=> Adenosyl cobyrinate hexaamide + 4 L-Glutamate + 4 Orthophosphate + 4 ADP (R05225, EC 6.3.5.10). Catalysed by adenosylcobyric acid synthase: A6J80_04320.
3) Adenosyl cobyrinate hexaamide => Adenosyl cobinamide. ATP + Adenosyl cobyrinate hexaamide + (R)-1-Aminopropan-2-ol <=> ADP + Orthophosphate + Adenosyl cobinamide (R07302, EC 6.3.1.10). Catalysed by cobalamin biosynthesis protein CobC: A6J80_06230; adenosylcobinamide-phosphate synthase: cobD (A6J80_18335).
4) Adenosyl cobinamide => Adenosyl cobinamide phosphate. Adenosyl cobinamide + ATP <=> Adenosyl cobinamide phosphate + ADP (R05221, EC 2.7.1.156). Catalysed by adenosylcobinamide kinase / adenosylcobinamide-phosphate guanylyltransferase: A6J80_20080. Alternatively: Adenosyl cobinamide + GTP <=> Adenosyl cobinamide phosphate + GDP (R06558, EC 2.7.1.156). Catalysed by adenosylcobinamide kinase / adenosylcobinamide-phosphate guanylyltransferase: A6J80_20080.
Alternative to steps 3-4: Adenosyl cobyrinate hexaamide => Adenosyl cobinamide phosphate. Adenosyl cobyrinate hexaamide + D-1-Aminopropan-2-ol O-phosphate + ATP <=> Adenosyl cobinamide phosphate + ADP + Orthophosphate (R06529, EC 6.3.1.10). Catalysed by cobalamin biosynthesis protein CobC: A6J80_06230; adenosylcobinamide-phosphate synthase: cobD.
5) Adenosyl cobinamide phosphate => Adenosine-GDP-cobinamide. Adenosyl cobinamide phosphate + GTP <=> Adenosine-GDP-cobinamide + Diphosphate (R05222, EC 2.7.7.62). Catalysed by adenosylcobinamide kinase / adenosylcobinamide-phosphate guanylyltransferase: A6J80_20080.
6) New starting compound: Dimethylbenzimidazole => N1-(5-Phospho-alpha-D-ribosyl)-5,6-dimethylbenzimidazole. Nicotinate D-ribonucleotide + Dimethylbenzimidazole <=> Nicotinate + N1-(5-Phospho-alpha-D-ribosyl)-5,6-dimethylbenzimidazole + H+ (R04148, EC 2.4.2.21). Catalysed by nicotinate-nucleotide--dimethylbenzimidazole phosphoribosyltransferase: cobT (A6J80_20075).
7) N1-(5-Phospho-alpha-D-ribosyl)-5,6-dimethylbenzimidazole => alpha-Ribazole. N1-(5-Phospho-alpha-D-ribosyl)-5,6-dimethylbenzimidazole + H2O <=> alpha-Ribazole + Orthophosphate (R04594, EC 3.1.3.73). Catalysed by alpha-ribazole phosphatase: A6J80_18340.
8) Adenosine-GDP-cobinamide + alpha-Ribazole => Cobamide coenzyme. Cobamide coenzyme + GMP <=> Adenosine-GDP-cobinamide + alpha-Ribazole (R05223, EC 2.7.8.26). Catalysed by adenosylcobinamide-GDP ribazoletransferase: cobS (A6J80_20070).

[Cobalamin biosynthesis, anaerobic, uroporphyrinogen III => sirohydrochlorin => cobyrinate a,c-diamide (module M00924, partly present)]
1) Uroporphyrinogen III => Precorrin 2. Reaction R03194 (cobA), as in step 1 of module M00925.
2) Precorrin 2 => Sirohydrochlorin. Reaction R03947. No gene is listed for this step.
3) Sirohydrochlorin => Cobalt-sirohydrochlorin. Reaction R05807. No gene is listed for this step.
4) Cobalt-sirohydrochlorin => Cobalt-factor III. Cobalt-sirohydrochlorin + S-Adenosyl-L-methionine <=> Cobalt-factor III + S-Adenosyl-L-homocysteine (R05808, EC 2.1.1.151). Catalysed by precorrin-2/cobalt-factor-2 C20-methyltransferase: A6J80_00315.
5) Cobalt-factor III => Cobalt-precorrin 4. S-Adenosyl-L-methionine + Cobalt-factor III + Reduced acceptor <=> S-Adenosyl-L-homocysteine + Cobalt-precorrin 4 + Acceptor (R11580, EC 2.1.1.272). Catalysed by precorrin-3B C17-methyltransferase / cobalt-factor III methyltransferase: cobJ.
6) Cobalt-precorrin 4 => Cobalt-precorrin 5A. Cobalt-precorrin 4 + S-Adenosyl-L-methionine <=> Cobalt-precorrin 5A + S-Adenosyl-L-homocysteine (R05810, EC 2.1.1.271). Catalysed by precorrin-4/cobalt-precorrin-4 C11-methyltransferase: cobM.
7) Cobalt-precorrin 5A => Cobalt-precorrin 5B. Cobalt-precorrin 5A + H2O <=> Cobalt-precorrin 5B + Acetaldehyde (R07772, EC 3.7.1.12). Catalysed by cobalt-precorrin 5A hydrolase: A6J80_00295.
8) Cobalt-precorrin 5B => Cobalt-precorrin 6. Reaction R07773. No gene is listed for this step.
9) Cobalt-precorrin 6 => Cobalt-dihydro-precorrin 6. Cobalt-precorrin 6 + NADH + H+ <=> Cobalt-dihydro-precorrin 6 + NAD+ (R05812, EC 1.3.1.106). Catalysed by precorrin-6A/cobalt-precorrin-6A reductase: A6J80_00305.
10) Cobalt-dihydro-precorrin 6 => Cobalt-precorrin 7. Cobalt-dihydro-precorrin 6 + S-Adenosyl-L-methionine <=> Cobalt-precorrin 7 + S-Adenosyl-L-homocysteine + CO2 (R07774, EC 2.1.1.196). Catalysed by precorrin-6B C5,15-methyltransferase / cobalt-precorrin-6B C5,C15-methyltransferase: A6J80_00300.
11) Cobalt-precorrin 7 => Cobalt-precorrin 8. Cobalt-precorrin 7 + S-Adenosyl-L-methionine <=> Cobalt-precorrin 8 + S-Adenosyl-L-homocysteine (R07775, EC 2.1.1.289). Catalysed by precorrin-6B C5,15-methyltransferase / cobalt-precorrin-6B C5,C15-methyltransferase: A6J80_00300.
12) Cobalt-precorrin 8 <=> Cobyrinate (R05814, EC 5.4.99.60). Catalysed by precorrin-8X/cobalt-precorrin-8 methylmutase: A6J80_00320.
13) Cobyrinate => Cob(II)yrinate a,c diamide. Cobyrinate + 2 L-Glutamine + 2 ATP + 2 H2O <=> Cob(II)yrinate a,c diamide + 2 L-Glutamate + 2 ADP + 2 Orthophosphate (R05815, EC 6.3.5.11). Catalysed by cobyrinic acid a,c-diamide synthase: A6J80_00285.

[Heme biosynthesis, plants and bacteria, glutamate => heme (module M00121, partly present)]
1) L-Glutamate => L-Glutamyl-tRNA(Glu). tRNA(Glu) + L-Glutamate + ATP <=> L-Glutamyl-tRNA(Glu) + Diphosphate + AMP (R05578, EC 6.1.1.17). Catalysed by glutamyl-tRNA synthetase: A6J80_04305, A6J80_13480.
2) L-Glutamyl-tRNA(Glu) => (S)-4-Amino-5-oxopentanoate. Reaction R04109. No gene is listed for this step.
3) (S)-4-Amino-5-oxopentanoate => 5-Aminolevulinate. Reaction R02272. No gene is listed for this step.
4) 5-Aminolevulinate => Porphobilinogen. 2 5-Aminolevulinate <=> Porphobilinogen + 2 H2O (R00036, EC 4.2.1.24). Catalysed by porphobilinogen synthase: A6J80_05925.
5) Porphobilinogen => Hydroxymethylbilane. 4 Porphobilinogen + H2O <=> Hydroxymethylbilane + 4 Ammonia (R00084, EC 2.5.1.61). Catalysed by hydroxymethylbilane synthase: A6J80_18330.
6) Hydroxymethylbilane => Uroporphyrinogen III. Hydroxymethylbilane <=> Uroporphyrinogen III + H2O (R03165, EC 4.2.1.75). Catalysed by uroporphyrinogen-III synthase: A6J80_07140.
7) Uroporphyrinogen III => Coproporphyrinogen III. Uroporphyrinogen III <=> Coproporphyrinogen III + 4 CO2 (R03197, EC 4.1.1.37). Catalysed by uroporphyrinogen decarboxylase: A6J80_18325.
8) Coproporphyrinogen III => Protoporphyrinogen IX. Coproporphyrinogen III + Oxygen <=> Protoporphyrinogen IX + 2 CO2 + 2 H2O (R03220, EC 1.3.3.3). Catalysed by coproporphyrinogen III oxidase: A6J80_05275. Alternatively: Coproporphyrinogen III + 2 S-Adenosyl-L-methionine <=> Protoporphyrinogen IX + 2 CO2 + 2 L-Methionine + 2 5'-Deoxyadenosine (R06895, EC 1.3.98.3). Catalysed by oxygen-independent coproporphyrinogen III oxidase: hemN (A6J80_05355).
9) Protoporphyrinogen IX => Protoporphyrin. Protoporphyrinogen IX + 3 Acceptor <=> Protoporphyrin + 3 Reduced acceptor (R12605, EC 1.3.99.-). Catalysed by protoporphyrinogen IX oxidase: hemJ (A6J80_09825), A6J80_01845.
10) Protoporphyrin => Heme. Protoporphyrin + Fe2+ <=> Heme + 2 H+ (R00310, EC 4.98.1.1). Catalysed by protoporphyrin/coproporphyrin ferrochelatase: A6J80_11615.

[Further reactions]
Coproporphyrin III => Fe-coproporphyrin III. Fe-coproporphyrin III + 2 H+ <=> Coproporphyrin III + Fe2+ (R11329, EC 4.99.1.9). Catalysed by protoporphyrin/coproporphyrin ferrochelatase: A6J80_11615.
Glycine => 5-Aminolevulinate. Succinyl-CoA + Glycine <=> 5-Aminolevulinate + CoA + CO2 (R00830, EC 2.3.1.37). Catalysed by 5-aminolevulinate synthase: hemA (A6J80_04005).
Cob(I)yrinate a,c diamide => Adenosyl cobyrinate a,c diamide. Cob(I)yrinate a,c diamide + ATP <=> Adenosyl cobyrinate a,c diamide + Triphosphate (R05220, EC 2.5.1.17). Catalysed by cob(I)alamin adenosyltransferase: A6J80_11805; cob(I)alamin adenosyltransferase: cobO.
Uroporphyrinogen I => Coproporphyrinogen I. Uroporphyrinogen I <=> Coproporphyrinogen I + 4 CO2 (R04972, EC 4.1.1.37). Catalysed by uroporphyrinogen decarboxylase: A6J80_18325.
Fe2+ => Fe3+. Oxygen + 4 Fe2+ + 4 H+ <=> 4 Fe3+ + 2 H2O (R00078, EC 1.16.3.1). Catalysed by bacterioferritin: bfr (A6J80_14935).
Heme => Heme O. Heme + H2O + trans,trans-Farnesyl diphosphate <=> Heme O + Diphosphate (R07411, EC 2.5.1.141). Catalysed by heme o synthase: A6J80_14725.
Heme O => Heme A. Heme O + H2O + 2 Acceptor <=> Heme A + 2 Reduced acceptor (R07412, EC 1.17.99.9). Catalysed by heme a synthase: A6J80_18655.
Heme => Biliverdin-IX-delta + Fe2+. Heme + 3 Reduced acceptor + 3 Oxygen <=> Biliverdin-IX-delta + CO + Fe2+ + 3 Acceptor + 3 H2O (R11816, EC 1.14.99.58). Catalysed by heme oxygenase (biliverdin-IX-beta and delta-forming): A6J80_20105.
Heme => Biliverdin-IX-beta + Fe2+. Heme + 3 Reduced acceptor + 3 Oxygen <=> Biliverdin-IX-beta + CO + Fe2+ + 3 Acceptor + 3 H2O (R11817, EC 1.14.99.58). Catalysed by heme oxygenase (biliverdin-IX-beta and delta-forming): A6J80_20105.
Cob(I)alamin => Cobamide coenzyme. ATP + Cob(I)alamin <=> Triphosphate + Cobamide coenzyme (R01492, EC 2.5.1.17). Catalysed by cob(I)alamin adenosyltransferase: A6J80_11805; cob(I)alamin adenosyltransferase: cobO.
Cobinamide => Adenosyl cobinamide. ATP + Cobinamide <=> Triphosphate + Adenosyl cobinamide (R07268, EC 2.5.1.17). Catalysed by cob(I)alamin adenosyltransferase: A6J80_11805; cob(I)alamin adenosyltransferase: cobO.

[Modules complete in this genome]
Cobalamin biosynthesis, cobyrinate a,c-diamide => cobalamin (M00122)
Cobalamin biosynthesis, aerobic, uroporphyrinogen III => precorrin 2 => cobyrinate a,c-diamide (M00925)
